Purine and Pyrimidine Biosynthesis in Paracoccus solventivorans DSM 6637
Subsystem of EMBL GEMs Paracoccus solventivorans DSM 6637, a genome-scale metabolic model of Paracoccus solventivorans DSM 6637. It holds 20 reactions and 20 genes.
The model file names no subsystems; reactions are grouped by the subsystem or pathway that their identifiers have in BiGG, VMH, KEGG or MetaCyc, so a group may be only a fragment of its pathway.

- L-Aspartate + GTP + IMP -> N6-(1,2-Dicarboxyethyl)-AMP + GDP + 2 H+ + Phosphate in the cytosol. Adenylosuccinate synthase (EC 6.3.4.4), encoded by WP_073062556.1.
- N6-(1,2-Dicarboxyethyl)-AMP <-> AMP + Fumarate in the cytosol. Adenylsuccinate lyase (EC 4.3.2.2), encoded by WP_073061009.1.
- (S)-2-[5-Amino-1-(5-phospho-D-ribosyl)imidazole-4-carboxamido]succinate <-> 5-Amino-1-(5-Phospho-D-ribosyl)imidazole-4-carboxamide + Fumarate in the cytosol. Adenylosuccinate lyase (EC 4.3.2.2), encoded by WP_073061009.1.
- 10-Formyltetrahydrofolate + 5-Amino-1-(5-Phospho-D-ribosyl)imidazole-4-carboxamide <-> 5-Formamido-1-(5-phospho-D-ribosyl)imidazole-4-carboxamide + 5,6,7,8-Tetrahydrofolate in the cytosol. Phosphoribosylaminoimidazolecarboxamide formyltransferase (EC 2.1.2.3), encoded by WP_073065417.1.
- H2O + IMP <-> 5-Formamido-1-(5-phospho-D-ribosyl)imidazole-4-carboxamide in the cytosol. IMP cyclohydrolase (EC 3.5.4.10), encoded by WP_073065417.1.
- 10-Formyltetrahydrofolate + N1-(5-Phospho-D-ribosyl)glycinamide <-> N2-Formyl-N1-(5-phospho-D-ribosyl)glycinamide + H+ + 5,6,7,8-Tetrahydrofolate in the cytosol. Phosphoribosylglycinamide formyltransferase (EC 2.1.2.2), encoded by WP_073063463.1.
- ATP + N2-Formyl-N1-(5-phospho-D-ribosyl)glycinamide + L-Glutamine + H2O -> ADP + 2-(Formamido)-N1-(5-phospho-D-ribosyl)acetamidine + L-Glutamate + H+ + Phosphate in the cytosol. Phosphoribosylformylglycinamidine synthase (EC 6.3.5.3), encoded by WP_073060432.1.
- ATP + 2-(Formamido)-N1-(5-phospho-D-ribosyl)acetamidine -> ADP + 5-amino-1-(5-phospho-D-ribosyl)imidazole + 2 H+ + Phosphate in the cytosol. Phosphoribosylaminoimidazole synthase (EC 6.3.3.1), encoded by WP_073063466.1.
- L-Aspartate + Carbamoyl phosphate -> N-Carbamoyl-L-aspartate + H+ + Phosphate in the cytosol. Aspartate carbamoyltransferase (EC 2.1.3.2), encoded by WP_073065513.1.
- (S)-Dihydroorotate + H2O <-> N-Carbamoyl-L-aspartate + H+ in the cytosol. Dihydroorotase (EC 3.5.2.3), encoded by WP_073061026.1 or WP_073065517.1.
- ATP + L-Glutamine + H2O + UTP -> ADP + CTP + L-Glutamate + 2 H+ + Phosphate in the cytosol. CTP synthase (glutamine) (EC 6.3.4.2), encoded by WP_073062756.1.
- (S)-Dihydroorotate + Menaquinone 8 -> Menaquinol 8 + Orotate in the cytosol. Dihydroorotic acid (menaquinone-8), no gene assigned.
- Orotidine 5'-phosphate + Diphosphate <-> Orotate + 5-Phospho-alpha-D-ribose 1-diphosphate in the cytosol. Orotate phosphoribosyltransferase (EC 2.4.2.10), encoded by WP_073061029.1.
- L-Glutamine + H2O + 5-Phospho-alpha-D-ribose 1-diphosphate -> L-Glutamate + Diphosphate + 5-Phospho-beta-D-ribosylamine in the cytosol. Glutamine phosphoribosyldiphosphate amidotransferase (EC 2.4.2.14), encoded by WP_084731876.1.
- ATP + Glycine + 5-Phospho-beta-D-ribosylamine <-> ADP + N1-(5-Phospho-D-ribosyl)glycinamide + H+ + Phosphate in the cytosol. Phosphoribosylglycinamide synthase (EC 6.3.4.13), encoded by WP_073063466.1 or WP_073065710.1.
- H2O + IMP + NAD+ -> H+ + NADH + Xanthosine 5'-phosphate in the cytosol. IMP dehydrogenase (EC 1.1.1.205), encoded by WP_073062982.1 or WP_073063023.1 or WP_073063244.1.
- ATP + Ammonium + Xanthosine 5'-phosphate -> AMP + GMP + 2 H+ + Diphosphate in the cytosol. GMP synthase (EC 6.3.5.2), encoded by WP_073062938.1 or WP_073068519.1.
- ATP + L-Glutamine + H2O + Xanthosine 5'-phosphate -> AMP + L-Glutamate + GMP + 2 H+ + Diphosphate in the cytosol. GMP synthase (EC 6.3.5.2), encoded by WP_073062938.1 or WP_073068519.1.
- H+ + Orotidine 5'-phosphate -> CO2 + UMP in the cytosol. Orotidine-5'-phosphate decarboxylase (EC 4.1.1.23), encoded by WP_073064870.1.
- 5-amino-1-(5-phospho-D-ribosyl)imidazole-4-carboxylate + L-Aspartate + ATP -> (S)-2-[5-Amino-1-(5-phospho-D-ribosyl)imidazole-4-carboxamido]succinate + ADP + H+ + Phosphate in the cytosol. Phosphoribosylaminoimidazolesuccinocarboxamide synthase (EC 6.3.2.6), encoded by WP_073060149.1.

Genes: WP_073061009.1, WP_073062556.1, WP_073065417.1, WP_073065513.1, WP_073062756.1, WP_073061026.1, WP_073065517.1, WP_073063463.1, WP_084731876.1, WP_073062938.1, WP_073068519.1, WP_073062982.1, WP_073063023.1, WP_073063244.1, WP_073064870.1, WP_073061029.1, WP_073063466.1, WP_073065710.1, WP_073060149.1, WP_073060432.1